One subsystem of AGORA2 Anaerovorax odorimutans DSM 5092, a genome-scale metabolic model of Anaerovorax odorimutans DSM 5092, version 2.01: 106 reactions and 79 genes.

1. meso-2,6-Diaminoheptanedioate transport via proton symport, reversible
   meso-2,6-Diaminoheptanedioate [extracellular space] + H+ [extracellular space] ⇌ meso-2,6-Diaminoheptanedioate [cytosol] + H+ [cytosol]

2. Acetaldehyde Reversible Transport
   Acetaldehyde [extracellular space] ⇌ Acetaldehyde [cytosol]

3. acetate transporter
   Acetate [extracellular space] ⇌ Acetate [cytosol]

4. adenine transport in via proton symport, reversible
   Adenine [extracellular space] + H+ [extracellular space] ⇌ Adenine [cytosol] + H+ [cytosol]

5. Adenosine Transport Cnt3
   Adenosine [extracellular space] + H+ [extracellular space] ⇌ Adenosine [cytosol] + H+ [cytosol]

6. Adenosylcobalamin transport via ABC system
   Adenosylcobalamin [extracellular space] + ATP [cytosol] + H2O [cytosol] → Adenosylcobalamin [cytosol] + ADP [cytosol] + H+ [cytosol] + phosphate [cytosol]
   Genes: K292_RS17520 and unknown gene and (K292_RS0111050 or K292_RS0112490 or K292_RS0106240 or K292_RS0115360 or K292_RS0114215 or K292_RS0106835)

7. L-alanyl-L-aspartate transport via ABC system
   L-alanyl-L-aspartate [extracellular space] + ATP [cytosol] + H2O [cytosol] → ADP [cytosol] + L-alanyl-L-aspartate [cytosol] + H+ [cytosol] + phosphate [cytosol]
   Genes: (K292_RS17230 or K292_RS0105675 or K292_RS0105670 or K292_RS15590) or K292_RS0113055 or (K292_RS0102765 or K292_RS15585) or (K292_RS0101545 or K292_RS0102750 or K292_RS0113050 or K292_RS0105685)

8. L-alanyl-L-glutamine transport via ABC system
   L-alanyl-L-glutamine [extracellular space] + ATP [cytosol] + H2O [cytosol] → ADP [cytosol] + L-alanyl-L-glutamine [cytosol] + H+ [cytosol] + phosphate [cytosol]
   Genes: (K292_RS0105670 or K292_RS15590 or K292_RS17230 or K292_RS0105675) or K292_RS0113055 or (K292_RS0102765 or K292_RS15585) or (K292_RS0101545 or K292_RS0102750 or K292_RS0105685 or K292_RS0113050)

9. L-alanyl-L-glutamate transport via ABC system
   L-alanyl-L-glutamate [extracellular space] + ATP [cytosol] + H2O [cytosol] → ADP [cytosol] + L-alanyl-L-glutamate [cytosol] + H+ [cytosol] + phosphate [cytosol]
   Genes: (K292_RS0105670 or K292_RS15590 or K292_RS17230 or K292_RS0105675) or K292_RS0113055 or (K292_RS15585 or K292_RS0102765) or (K292_RS0113050 or K292_RS0105685 or K292_RS0101545 or K292_RS0102750)

10. L-alanylglycine transport via ABC system
   L-alanylglycine [extracellular space] + ATP [cytosol] + H2O [cytosol] → ADP [cytosol] + L-alanylglycine [cytosol] + H+ [cytosol] + phosphate [cytosol]
   Genes: (K292_RS17230 or K292_RS0105675 or K292_RS15590 or K292_RS0105670) or K292_RS0113055 or (K292_RS0102765 or K292_RS15585) or (K292_RS0113050 or K292_RS0105685 or K292_RS0101545 or K292_RS0102750)

11. L-alanyl-L-histidine transport via ABC system
   L-alanyl-L-histidine [extracellular space] + ATP [cytosol] + H2O [cytosol] → ADP [cytosol] + L-alanyl-L-histidine [cytosol] + H+ [cytosol] + phosphate [cytosol]
   Genes: (K292_RS0105675 or K292_RS17230 or K292_RS15590 or K292_RS0105670) or K292_RS0113055 or (K292_RS15585 or K292_RS0102765) or (K292_RS0113050 or K292_RS0105685 or K292_RS0101545 or K292_RS0102750)

12. L-alanyl-L-leucine transport via ABC system
   L-alanyl-L-leucine [extracellular space] + ATP [cytosol] + H2O [cytosol] → ADP [cytosol] + L-alanyl-L-leucine [cytosol] + H+ [cytosol] + phosphate [cytosol]
   Genes: (K292_RS17230 or K292_RS0105675 or K292_RS0105670 or K292_RS15590) or K292_RS0113055 or (K292_RS0102765 or K292_RS15585) or (K292_RS0113050 or K292_RS0105685 or K292_RS0102750 or K292_RS0101545)

13. L-alanyl-L-threonine transport via ABC system
   L-alanyl-L-threonine [extracellular space] + ATP [cytosol] + H2O [cytosol] → ADP [cytosol] + L-alanyl-L-threonine [cytosol] + H+ [cytosol] + phosphate [cytosol]
   Genes: (K292_RS17230 or K292_RS0105675 or K292_RS0105670 or K292_RS15590) or K292_RS0113055 or (K292_RS15585 or K292_RS0102765) or (K292_RS0105685 or K292_RS0113050 or K292_RS0102750 or K292_RS0101545)

14. Alanine-Sodium symporter
   L-alanine [extracellular space] + Sodium [extracellular space] ⇌ L-alanine [cytosol] + Sodium [cytosol]
   Genes: K292_RS0103440

15. Allatoin transport in via proton symport
   Allantoin [extracellular space] + H+ [extracellular space] ⇌ Allantoin [cytosol] + H+ [cytosol]
   Genes: K292_RS0100550 or K292_RS0106855

16. L-arabinose transport via ABC system, EC 3.6.3.17
   L-arabinose [extracellular space] + ATP [cytosol] + H2O [cytosol] → ADP [cytosol] + L-arabinose [cytosol] + H+ [cytosol] + phosphate [cytosol]
   Genes: K292_RS0104870

17. arsenobetaine transport in via ABC system
   Arsenobetaine [extracellular space] + ATP [cytosol] + H2O [cytosol] → ADP [cytosol] + Arsenobetaine [cytosol] + H+ [cytosol] + phosphate [cytosol]
   Genes: K292_RS0107830 and unknown genes

18. Biotin transport via ABC system
   ATP [cytosol] + Biotin [extracellular space] + H2O [cytosol] → ADP [cytosol] + Biotin [cytosol] + H+ [cytosol] + phosphate [cytosol]
   Genes: K292_RS0113230

19. Butyrate Transport via Proton Symport, Reversible
   Butyrate [extracellular space] + H+ [extracellular space] ⇌ Butyrate [cytosol] + H+ [cytosol]

20. Calcium transport via proton antiport, irreversible
   calcium(2+) [extracellular space] + H+ [cytosol] → calcium(2+) [cytosol] + H+ [extracellular space]

21. Cob(1)alamin transport via ABC system, EC 3.6.3.33
   ATP [cytosol] + Cob(I)alamin [extracellular space] + H2O [cytosol] → ADP [cytosol] + Cob(I)alamin [cytosol] + H+ [cytosol] + phosphate [cytosol]
   Genes: (K292_RS0112490 or K292_RS0115360 or K292_RS0106240 or K292_RS0114215 or K292_RS0106835 or K292_RS0111050) and unknown gene and K292_RS17520 and unknown gene

22. Cob(II)alamin transport via ABC system
   ATP [cytosol] + Cob(II)alamin [extracellular space] + H2O [cytosol] → ADP [cytosol] + Cob(II)alamin [cytosol] + H+ [cytosol] + phosphate [cytosol]
   Genes: unknown gene and K292_RS17520 and (K292_RS0114215 or K292_RS0106835 or K292_RS0112490 or K292_RS0115360 or K292_RS0106240 or K292_RS0111050)

23. cadmium transport out via ABC system, EC 3.6.3.3, 3.6.3.46
   ATP [cytosol] + Cadmium [cytosol] + H2O [cytosol] → ADP [cytosol] + Cadmium [extracellular space] + H+ [cytosol] + phosphate [cytosol]
   Genes: K292_RS0111755 or K292_RS0114625 or K292_RS15435 or K292_RS0104655

24. cadmium transport out via antiport, reversible
   Cadmium [cytosol] + H+ [extracellular space] + potassium [extracellular space] ⇌ Cadmium [extracellular space] + H+ [cytosol] + potassium [cytosol]
   Genes: K292_RS0105805

25. potassium transport via uniport reversible (facilitated diffusion)
   potassium [extracellular space] ⇌ potassium [cytosol]

26. potassium proton antiporter irreversible
   H+ [extracellular space] + potassium [cytosol] → H+ [cytosol] + potassium [extracellular space]
   Genes: K292_RS0100705 or K292_RS0100710

27. Zinc transport out via antiport
   H+ [extracellular space] + potassium [extracellular space] + Zinc [cytosol] ⇌ H+ [cytosol] + potassium [cytosol] + Zinc [extracellular space]
   Genes: K292_RS0105805

28. zinc transport via ABC system, EC 3.6.3.5
   ATP [cytosol] + H2O [cytosol] + Zinc [extracellular space] → ADP [cytosol] + H+ [cytosol] + phosphate [cytosol] + Zinc [cytosol]
   Genes: K292_RS0103645 and K292_RS0103635 and K292_RS0103640

29. L-cysteinylglycine transport via ABC system
   ATP [cytosol] + L-cysteinylglycine [extracellular space] + H2O [cytosol] → ADP [cytosol] + L-cysteinylglycine [cytosol] + H+ [cytosol] + phosphate [cytosol]
   Genes: (K292_RS15590 or K292_RS0105670 or K292_RS17230 or K292_RS0105675) or K292_RS0113055 or (K292_RS0102765 or K292_RS15585) or (K292_RS0102750 or K292_RS0101545 or K292_RS0113050 or K292_RS0105685)

30. choline transport via proton symport, reversible
   Choline [extracellular space] + H+ [extracellular space] ⇌ Choline [cytosol] + H+ [cytosol]
   Genes: K292_RS15765

31. CO2 Transporter via Diffusion
   CO2 [extracellular space] ⇌ CO2 [cytosol]

32. cobalt transport in/out via permease (no H+)
   Co2+ [cytosol] ⇌ Co2+ [extracellular space]
   Genes: K292_RS0114605

33. chromate transport out via proton antiport
   chromate [cytosol] + H+ [extracellular space] ⇌ chromate [extracellular space] + H+ [cytosol]
   Genes: K292_RS0110005

34. cytosine transport inout via proton symporter
   cytosine [extracellular space] + H+ [extracellular space] ⇌ cytosine [cytosol] + H+ [cytosol]
   Genes: K292_RS0100550 or K292_RS0106855

35. Crotono-betaine ABC transport
   ATP [cytosol] + crotonobetaine [extracellular space] + H2O [cytosol] → ADP [cytosol] + crotonobetaine [cytosol] + H+ [cytosol] + phosphate [cytosol]
   Genes: unknown genes and K292_RS0107830

36. D-Alanine Transport via Proton Symport
   D-alanine [extracellular space] + H+ [extracellular space] ⇌ D-alanine [cytosol] + H+ [cytosol]
   Genes: K292_RS15635 or (unknown gene and K292_RS15635)

37. d_Serine transport via proton symport
   H+ [extracellular space] + D-serine [extracellular space] ⇌ H+ [cytosol] + D-serine [cytosol]
   Genes: K292_RS15635

38. Ethanolamine transport in via proton symport
   Ethanolamine [extracellular space] + H+ [extracellular space] → Ethanolamine [cytosol] + H+ [cytosol]
   Genes: K292_RS0107925

39. ethanol reversible transport via proton symport
   Ethanol [extracellular space] + H+ [extracellular space] ⇌ Ethanol [cytosol] + H+ [cytosol]

40. iron (II) transport via ABC system
   ATP [cytosol] + Fe2+ [extracellular space] + H2O [cytosol] → ADP [cytosol] + Fe2+ [cytosol] + H+ [cytosol] + phosphate [cytosol]
   Genes: K292_RS0109730 or K292_RS0105490 or K292_RS0114610 or K292_RS17315

41. iron (III) transport via ABC system, EC 3.6.3.30
   ATP [cytosol] + Fe3+ [extracellular space] + H2O [cytosol] → ADP [cytosol] + Fe3+ [cytosol] + H+ [cytosol] + phosphate [cytosol]

42. Folate Transport via Proton Symport
   Folate [extracellular space] + H+ [extracellular space] ⇌ Folate [cytosol] + H+ [cytosol]

43. formate transport via diffusion
   Formate [extracellular space] ⇌ Formate [cytosol]

44. gbbtn[c] ABC transport
   ATP [cytosol] + gamma-butyrobetaine [extracellular space] + H2O [cytosol] → ADP [cytosol] + gamma-butyrobetaine [cytosol] + H+ [cytosol] + phosphate [cytosol]
   Genes: K292_RS0107830 and unknown genes

45. D-glucose transport via ABC system, EC 3.6.3.17
   ATP [cytosol] + D-glucose [extracellular space] + H2O [cytosol] → ADP [cytosol] + D-glucose [cytosol] + H+ [cytosol] + phosphate [cytosol]
   Genes: K292_RS0104870

46. L-glutamine transport via ABC system, EC 3.6.3.21
   ATP [cytosol] + L-glutamine [extracellular space] + H2O [cytosol] → ADP [cytosol] + L-glutamine [cytosol] + H+ [cytosol] + phosphate [cytosol]
   Genes: K292_RS0101135 and unknown gene and K292_RS0109065

47. Glycyl-L-asparagine transport via ABC system
   ATP [cytosol] + Glycyl-L-asparagine [extracellular space] + H2O [cytosol] → ADP [cytosol] + Glycyl-L-asparagine [cytosol] + H+ [cytosol] + phosphate [cytosol]
   Genes: (K292_RS15590 or K292_RS0105670 or K292_RS17230 or K292_RS0105675) or K292_RS0113055 or (K292_RS15585 or K292_RS0102765) or (K292_RS0105685 or K292_RS0113050 or K292_RS0102750 or K292_RS0101545)

48. Glycyl-L-aspartate transport via ABC system
   ATP [cytosol] + Glycyl-L-aspartate [extracellular space] + H2O [cytosol] → ADP [cytosol] + Glycyl-L-aspartate [cytosol] + H+ [cytosol] + phosphate [cytosol]
   Genes: (K292_RS0105670 or K292_RS15590 or K292_RS0105675 or K292_RS17230) or K292_RS0113055 or (K292_RS15585 or K292_RS0102765) or (K292_RS0101545 or K292_RS0102750 or K292_RS0105685 or K292_RS0113050)

49. Glycine betaine transport via ABC system
   ATP [cytosol] + glycine betaine [extracellular space] + H2O [cytosol] → ADP [cytosol] + glycine betaine [cytosol] + H+ [cytosol] + phosphate [cytosol]
   Genes: (K292_RS0107830 and unknown genes or K292_RS0107820

50. Gly-Cys ABC transporter
   ATP [cytosol] + Gly-Cys [extracellular space] + H2O [cytosol] → ADP [cytosol] + Gly-Cys [cytosol] + H+ [cytosol] + phosphate [cytosol]
   Genes: (K292_RS0105670 or K292_RS15590 or K292_RS17230 or K292_RS0105675) or K292_RS0113055 or (K292_RS0102765 or K292_RS15585) or (K292_RS0113050 or K292_RS0105685 or K292_RS0101545 or K292_RS0102750)

51. Glycyl-L-glutamine transport via ABC system
   ATP [cytosol] + Glycyl-L-glutamine [extracellular space] + H2O [cytosol] → ADP [cytosol] + Glycyl-L-glutamine [cytosol] + H+ [cytosol] + phosphate [cytosol]
   Genes: (K292_RS0105670 or K292_RS15590 or K292_RS0105675 or K292_RS17230) or K292_RS0113055 or (K292_RS15585 or K292_RS0102765) or (K292_RS0105685 or K292_RS0113050 or K292_RS0102750 or K292_RS0101545)

52. Glycyl-L-glutamate transport via ABC system
   ATP [cytosol] + Glycyl-L-glutamate [extracellular space] + H2O [cytosol] → ADP [cytosol] + Glycyl-L-glutamate [cytosol] + H+ [cytosol] + phosphate [cytosol]
   Genes: (K292_RS0105675 or K292_RS17230 or K292_RS0105670 or K292_RS15590) or K292_RS0113055 or (K292_RS0102765 or K292_RS15585) or (K292_RS0102750 or K292_RS0101545 or K292_RS0105685 or K292_RS0113050)

53. Transport of Glycylleucine by the Apical Pept1 Amino Acid Transporters
   Glycylleucine [extracellular space] + H+ [extracellular space] → Glycylleucine [cytosol] + H+ [cytosol]
   Genes: (K292_RS0105675 or K292_RS17230 or K292_RS0105670 or K292_RS15590) or K292_RS0113055 or (K292_RS0102765 or K292_RS15585) or (K292_RS0102750 or K292_RS0101545 or K292_RS0113050 or K292_RS0105685)

54. Glycyl-L-methionine transport via ABC system
   ATP [cytosol] + Glycyl-L-methionine [extracellular space] + H2O [cytosol] → ADP [cytosol] + Glycyl-L-methionine [cytosol] + H+ [cytosol] + phosphate [cytosol]
   Genes: (K292_RS15590 or K292_RS0105670 or K292_RS0105675 or K292_RS17230) or K292_RS0113055 or (K292_RS15585 or K292_RS0102765) or (K292_RS0101545 or K292_RS0102750 or K292_RS0105685 or K292_RS0113050)

55. Glycyl-L-phenylalanine transport via ABC system
   ATP [cytosol] + Glycylphenylalanine [extracellular space] + H2O [cytosol] → ADP [cytosol] + Glycylphenylalanine [cytosol] + H+ [cytosol] + phosphate [cytosol]
   Genes: (K292_RS17230 or K292_RS0105675 or K292_RS0105670 or K292_RS15590) or K292_RS0113055 or (K292_RS0102765 or K292_RS15585) or (K292_RS0113050 or K292_RS0105685 or K292_RS0102750 or K292_RS0101545)

56. Glycyl-L-proline transport via ABC system
   ATP [cytosol] + Glycylproline [extracellular space] + H2O [cytosol] → ADP [cytosol] + Glycylproline [cytosol] + H+ [cytosol] + phosphate [cytosol]
   Genes: (K292_RS17230 or K292_RS0105675 or K292_RS0105670 or K292_RS15590) or K292_RS0113055 or (K292_RS0102765 or K292_RS15585) or (K292_RS0102750 or K292_RS0101545 or K292_RS0105685 or K292_RS0113050)

57. Glycyl-L-tyrosine transport via ABC system
   ATP [cytosol] + Glycyl-L-tyrosine [extracellular space] + H2O [cytosol] → ADP [cytosol] + Glycyl-L-tyrosine [cytosol] + H+ [cytosol] + phosphate [cytosol]
   Genes: (K292_RS15590 or K292_RS0105670 or K292_RS17230 or K292_RS0105675) or K292_RS0113055 or (K292_RS0102765 or K292_RS15585) or (K292_RS0113050 or K292_RS0105685 or K292_RS0102750 or K292_RS0101545)

58. glycine transport in via proton symport
   Glycine [extracellular space] + H+ [extracellular space] → Glycine [cytosol] + H+ [cytosol]
   Genes: K292_RS15635

59. glycine reversible transport via sodium symport
   Glycine [extracellular space] + Sodium [extracellular space] ⇌ Glycine [cytosol] + Sodium [cytosol]
   Genes: K292_RS0107805

60. H2O Transport via Diffusion
   H2O [extracellular space] ⇌ H2O [cytosol]

61. hydrogen transport
   Hydrogen [cytosol] ⇌ Hydrogen [extracellular space]

62. Heme transport via ABC system, EC 3.6.3.41
   ATP [cytosol] + H2O [cytosol] + Protoheme [extracellular space] → ADP [cytosol] + H+ [cytosol] + Protoheme [cytosol] + phosphate [cytosol]

63. Mercury (Hg+2) ABC transporter
   ATP [cytosol] + H2O [cytosol] + Hg2+ [cytosol] → ADP [cytosol] + H+ [cytosol] + Hg2+ [extracellular space] + phosphate [cytosol]
   Genes: K292_RS0111755 or K292_RS0114625 or K292_RS0104655 or K292_RS15435

64. L-histidine reversible transport via proton symport
   H+ [extracellular space] + L-histidine [extracellular space] ⇌ H+ [cytosol] + L-histidine [cytosol]

65. L-isoleucine transport via ABC system
   ATP [cytosol] + H2O [cytosol] + L-isoleucine [extracellular space] → ADP [cytosol] + H+ [cytosol] + L-isoleucine [cytosol] + phosphate [cytosol]
   Genes: (K292_RS0115055 or K292_RS0100680) or (K292_RS0100660 or K292_RS0105360 or K292_RS0108500) or K292_RS0100670 or (K292_RS0100675 or K292_RS0115050) or (K292_RS0100665 or K292_RS0115040)

66. L-leucine transport via ABC system
   ATP [cytosol] + H2O [cytosol] + L-leucine [extracellular space] → ADP [cytosol] + H+ [cytosol] + L-leucine [cytosol] + phosphate [cytosol]
   Genes: (K292_RS0100680 or K292_RS0115055) or (K292_RS0108500 or K292_RS0100660 or K292_RS0105360) or K292_RS0100670 or (K292_RS0100675 or K292_RS0115050) or (K292_RS0100665 or K292_RS0115040)

67. maltose transport via ABC system, EC 3.6.3.19
   ATP [cytosol] + H2O [cytosol] + Maltose [extracellular space] → ADP [cytosol] + H+ [cytosol] + Maltose [cytosol] + phosphate [cytosol]
   Genes: K292_RS0104870

68. L-methionyl-L-alanine transport via ABC system
   ATP [cytosol] + H2O [cytosol] + L-methionyl-L-alanine [extracellular space] → ADP [cytosol] + H+ [cytosol] + L-methionyl-L-alanine [cytosol] + phosphate [cytosol]
   Genes: (K292_RS0105675 or K292_RS17230 or K292_RS0105670 or K292_RS15590) or K292_RS0113055 or (K292_RS0102765 or K292_RS15585) or (K292_RS0101545 or K292_RS0102750 or K292_RS0113050 or K292_RS0105685)

69. D-methionine transport via ABC system
   ATP [cytosol] + H2O [cytosol] + D-Methionine [extracellular space] → ADP [cytosol] + H+ [cytosol] + D-Methionine [cytosol] + phosphate [cytosol]
   Genes: K292_RS0113115 and unknown gene and K292_RS0113125

70. L-methionine S-oxide transport via ABC system
   ATP [cytosol] + H2O [cytosol] + L-Methionine Sulfoxide [extracellular space] → ADP [cytosol] + H+ [cytosol] + L-Methionine Sulfoxide [cytosol] + phosphate [cytosol]
   Genes: unknown gene and K292_RS0113125 and K292_RS0113115

71. L-methionine R-oxide transport via ABC system
   ATP [cytosol] + H2O [cytosol] + L-methionine-R-sulfoxide [extracellular space] → ADP [cytosol] + H+ [cytosol] + L-methionine-R-sulfoxide [cytosol] + phosphate [cytosol]
   Genes: unknown gene and K292_RS0113125 and K292_RS0113115

72. L-methionine transport via ABC system
   ATP [cytosol] + H2O [cytosol] + L-methionine [extracellular space] → ADP [cytosol] + H+ [cytosol] + L-methionine [cytosol] + phosphate [cytosol]
   Genes: K292_RS0113125 and unknown gene and K292_RS0113115

73. Menaquinone secretion (menaquinone 7)
   Menaquinone 7 [extracellular space] → Menaquinone 7 [cytosol]

74. manganese transport in via proton symport
   H+ [extracellular space] + Mn2+ [extracellular space] → H+ [cytosol] + Mn2+ [cytosol]

75. Sodium Proton Antiporter (H:Na Is 1:1)
   H+ [extracellular space] + Sodium [cytosol] ⇌ H+ [cytosol] + Sodium [extracellular space]
   Genes: K292_RS0114020 or K292_RS0109770 or (K292_RS0109770 and unknown gene)

76. Transport of Ammonium ion, EC 3.2.1.18
   Ammonium [extracellular space] ⇌ Ammonium [cytosol]

77. O2 transport in via diffusion
   O2 [extracellular space] → O2 [cytosol]

78. Octadecanoate transport via proton symport
   H+ [extracellular space] + octadecanoate (n-C18:0) [extracellular space] → H+ [cytosol] + octadecanoate (n-C18:0) [cytosol]

79. Lead (Pb+2) ABC transporter
   ATP [cytosol] + H2O [cytosol] + Lead [cytosol] → ADP [cytosol] + H+ [cytosol] + Lead [extracellular space] + phosphate [cytosol]
   Genes: K292_RS0111755 or K292_RS0114625 or K292_RS15435 or K292_RS0104655

80. L-phenylalanine reversible transport via proton symport
   H+ [extracellular space] + L-phenylalanine [extracellular space] ⇌ H+ [cytosol] + L-phenylalanine [cytosol]

81. phosphate transport via ABC system, EC 3.6.3.27
   ATP [cytosol] + H2O [cytosol] + phosphate [extracellular space] → ADP [cytosol] + H+ [cytosol] + 2 phosphate [cytosol]
   Genes: K292_RS0109050 and K292_RS0109045 and (K292_RS0109040 or K292_RS0112330) and K292_RS0109055

82. PIt6b irreversible
   H+ [extracellular space] + phosphate [extracellular space] → H+ [cytosol] + phosphate [cytosol]
   Genes: K292_RS0101420 or K292_RS0110600

83. PIt7ir
   3 Sodium [extracellular space] + phosphate [extracellular space] → 3 Sodium [cytosol] + phosphate [cytosol]
   Genes: K292_RS0104460

84. Pantothenate sodium symporter
   Sodium [extracellular space] + (R)-Pantothenate [extracellular space] → Sodium [cytosol] + (R)-Pantothenate [cytosol]
   Genes: K292_RS15960

85. Diphosphate exporter
   Diphosphate [cytosol] → Diphosphate [extracellular space]
   Genes: K292_RS0101420 or K292_RS0110600

86. L-proline transport via ABC system
   ATP [cytosol] + H2O [cytosol] + L-proline [extracellular space] → ADP [cytosol] + H+ [cytosol] + phosphate [cytosol] + L-proline [cytosol]
   Genes: K292_RS0107820

87. proline transporter
   Sodium [extracellular space] + L-proline [extracellular space] ⇌ Sodium [cytosol] + L-proline [cytosol]
   Genes: K292_RS0111580 or K292_RS0108140

88. riboflavin transport in via proton symport reversible
   H+ [extracellular space] + Riboflavin [extracellular space] ⇌ H+ [cytosol] + Riboflavin [cytosol]
   Genes: K292_RS0108520

89. L-serine reversible transport via proton symport
   H+ [extracellular space] + L-serine [extracellular space] ⇌ H+ [cytosol] + L-serine [cytosol]
   Genes: K292_RS15635

90. Siroheme transport via ABC system
   ATP [cytosol] + H2O [cytosol] + Siroheme [extracellular space] → ADP [cytosol] + H+ [cytosol] + phosphate [cytosol] + Siroheme [cytosol]

91. sulfate transport in via proton symport
   H+ [extracellular space] + sulfate [extracellular space] ⇌ H+ [cytosol] + sulfate [cytosol]
   Genes: K292_RS0104430

92. spermidine transport via ABC system, EC 3.6.3.31
   ATP [cytosol] + H2O [cytosol] + Spermidine [extracellular space] → ADP [cytosol] + H+ [cytosol] + phosphate [cytosol] + Spermidine [cytosol]

93. Succinate transport via diffusion
   Succinate [cytosol] ⇌ Succinate [extracellular space]

94. sulfate transport via ABC system, EC 3.6.3.25
   ATP [cytosol] + H2O [cytosol] + sulfate [extracellular space] → ADP [cytosol] + H+ [cytosol] + phosphate [cytosol] + sulfate [cytosol]
   Genes: K292_RS0104770

95. Thiamine Transport in via Proton Antiport
   H+ [cytosol] + Thiamin [extracellular space] ⇌ H+ [extracellular space] + Thiamin [cytosol]
   Genes: K292_RS0100550 or K292_RS0106855

96. L-threonine reversible transport via proton symport
   H+ [extracellular space] + L-threonine [extracellular space] ⇌ H+ [cytosol] + L-threonine [cytosol]

97. L-tyrosine reversible transport via proton symport
   H+ [extracellular space] + L-tyrosine [extracellular space] ⇌ H+ [cytosol] + L-tyrosine [cytosol]

98. uracil transport in via proton symport reversible
   H+ [extracellular space] + uracil [extracellular space] ⇌ H+ [cytosol] + uracil [cytosol]
   Genes: (K292_RS0106855 or K292_RS0100550) or K292_RS0110615

99. L-valine transport via ABC system
   ATP [cytosol] + H2O [cytosol] + L-valine [extracellular space] → ADP [cytosol] + H+ [cytosol] + phosphate [cytosol] + L-valine [cytosol]
   Genes: (K292_RS0115055 or K292_RS0100680) or (K292_RS0105360 or K292_RS0100660 or K292_RS0108500) or K292_RS0100670 or (K292_RS0100675 or K292_RS0115050) or (K292_RS0100665 or K292_RS0115040)

100. Major Facilitator(MFS) TCDB:2.A.1.14.6
   Chloride [extracellular space] ⇌ Chloride [cytosol]
   Genes: K292_RS0107870

101. Copper transport via ABC system, EC 3.6.3.4
   ATP [cytosol] + Cu2+ [extracellular space] + H2O [cytosol] → ADP [cytosol] + Cu2+ [cytosol] + H+ [cytosol] + phosphate [cytosol]
   Genes: K292_RS0114625 or K292_RS15435 or K292_RS0104655 or K292_RS0111755

102. Copper export via ATPase, EC 3.6.3, 3.6.3.4
   ATP [cytosol] + Cu2+ [cytosol] + H2O [cytosol] → ADP [cytosol] + Cu2+ [extracellular space] + H+ [cytosol] + phosphate [cytosol]
   Genes: K292_RS0111755 or K292_RS0114625 or K292_RS15435 or K292_RS0104655

103. L-lysine reversible transport via proton symport
   H+ [extracellular space] + L-lysine [extracellular space] ⇌ H+ [cytosol] + L-lysine [cytosol]
   Genes: K292_RS16715

104. L-lysine transport out via proton antiport (cytoplasm to extracellular)
   H+ [extracellular space] + L-lysine [cytosol] → H+ [cytosol] + L-lysine [extracellular space]
   Genes: K292_RS0105575

105. magnesium transport via ABC system, EC 3.6.3.2
   ATP [cytosol] + H2O [cytosol] + magnesium [extracellular space] → ADP [cytosol] + H+ [cytosol] + magnesium [cytosol] + phosphate [cytosol]

106. magnesium transport in/out via permease (no H+)
   magnesium [cytosol] ⇌ magnesium [extracellular space]
   Genes: K292_RS0114605

Genes: K292_RS17520, K292_RS0111050, K292_RS0112490, K292_RS0106240, K292_RS0115360, K292_RS0114215, K292_RS0106835, K292_RS17230, K292_RS0105675, K292_RS0105670, K292_RS15590, K292_RS0113055, K292_RS0102765, K292_RS15585, K292_RS0101545, K292_RS0102750, K292_RS0113050, K292_RS0105685, K292_RS0103440, K292_RS0100550, K292_RS0106855, K292_RS0104870, K292_RS0107830, K292_RS0113230, K292_RS0111755, K292_RS0114625, K292_RS15435, K292_RS0104655, K292_RS0105805, K292_RS15765, K292_RS0114605, K292_RS0110005, K292_RS15635, K292_RS0107925, K292_RS0109730, K292_RS0105490, K292_RS0114610, K292_RS17315, K292_RS0101135, K292_RS0109065, K292_RS0107820, K292_RS0107805, K292_RS0115055, K292_RS0100680, K292_RS0100660, K292_RS0105360, K292_RS0108500, K292_RS0100670, K292_RS0100675, K292_RS0115050, K292_RS0100665, K292_RS0115040, K292_RS0100705, K292_RS0100710, K292_RS16715, K292_RS0105575, K292_RS0113115, K292_RS0113125, K292_RS0114020, K292_RS0109770, K292_RS0109050, K292_RS0109045, K292_RS0109040, K292_RS0112330, K292_RS0109055, K292_RS0101420, K292_RS0110600, K292_RS0104460, K292_RS15960, K292_RS0111580, K292_RS0108140, K292_RS0108520, K292_RS0104430, K292_RS0104770, K292_RS0110615, K292_RS0103645, K292_RS0103635, K292_RS0103640, K292_RS0107870

Subsystem: Transport, extracellular